# Bacterial secretion system - Chlamydia caviae
KEGG pathway cca03070
Organism: Chlamydia caviae (Prokaryotes > Bacteria > Chlamydiota > Chlamydia)
Projected from a reference pathway through KEGG orthologs, so not all of it need apply to this organism.
Class: Environmental Information Processing > Membrane transport

[Genes]
* CCA_00036: conserved hypothetical protein [K04056]
* sctC (CCA_00040): type III secretion protein SctC [K03219]
* copN (CCA_00458): copN protein [K04058]
* sctJ (CCA_00935): type III secretion protein SctJ [K03222]
* sctR (CCA_00938): type III secretion inner membrane protein SctR [K03226]
* sctS (CCA_00939): type III secretion inner membrane protein SctS [K03227]
* sctT (CCA_00940): type III secretion inner membrane protein SctT [K03228]
* CCA_00460: type III secretion protein, hrpY/hrcU family [K03229]
* sctV (CCA_00459): type III secretion inner membrane protein SctV [K03230]
* sctN (CCA_00035): type III secretion cytoplasmic ATPase SctN [K03224; EC 7.4.2.8]
* sctL (CCA_00937): type III secretion translocase sctL [K03223]
* gspD (CCA_00948): general secretion pathway protein D [K02453]
* gspF (CCA_00946): general secretion pathway protein F [K02455]
* gspE (CCA_00947): general secretion pathway protein E [K02454; EC 7.4.2.8]
* CCA_00178: secDF protein, putative [K12257]
* CCA_00697: preprotein translocase SecE subunit, putative [K03073]
* secG (CCA_00309): preprotein translocase, SecG subunit [K03075]
* secY (CCA_00111): preprotein translocase SecY subunit [K03076]
* yajC (CCA_00884): preprotein translocase, YajC subunit [K03210]
* CCA_00472: inner membrane protein, putative [K03217]
* secA (CCA_00925): preprotein translocase, SecA subunit [K03070; EC 7.4.2.8]
* ftsY (CCA_00785): signal recognition particle-docking protein FtsY [K03110]
* ffh (CCA_00658): signal recognition particle [K03106; EC 3.6.5.4]
